Organism: Steroidobacter agaridevorans. Proteins placed by automatic annotation (unreviewed entries).

Sub-pathway: phosphatidylethanolamine from CDP-diacylglycerol
Step 2 of 2: phosphatidylserine decarboxylase (EC 4.1.1.65). Genes: psd (GCM10011487_17230, A0A829Y9Q0)
  a 1,2-diacyl-sn-glycero-3-phospho-L-serine + H(+) = a 1,2-diacyl-sn-glycero-3-phosphoethanolamine + CO2 [RHEA:20828]

Pathway: phosphatidylethanolamine biosynthesis (phospholipid metabolism) in Steroidobacter agaridevorans.
